Butanoate metabolism in Acidovorax caeni R 24608
Subsystem of AGORA2 Acidovorax caeni R 24608, a genome-scale metabolic model of Acidovorax caeni R 24608, version 2.01. It holds 7 reactions and 9 genes.

1. (R)-3-Hydroxybutanoate:NAD+ oxidoreductase, EC 1.1.1.30
   (R)-3-hydroxybutyrate + Nicotinamide adenine dinucleotide ⇌ Acetoacetate + proton + Nicotinamide adenine dinucleotide - reduced  (cytosol)
   Genes: BN2503_RS16105
   MetaNetX MNXR943

2. Hydroxymethylglutaryl-CoA lyase, EC 4.1.3.4
   Hydroxymethylglutaryl-CoA → Acetoacetate + Acetyl-CoA  (cytosol)
   Genes: BN2503_RS09355 or BN2503_RS06965
   MetaNetX MNXR2984

3. malate decarboxylating oxidoreductase (decarboxylating), EC 1.1.1.83
   D-Malate + Nicotinamide adenine dinucleotide → Carbon dioxide + Nicotinamide adenine dinucleotide - reduced + Pyruvate  (cytosol)
   Genes: BN2503_RS13150 and BN2503_RS13150
   MetaNetX MNXR3382

4. acetoacetyl-CoA reductase reversible
   Acetoacetyl-CoA + proton + Nicotinamide adenine dinucleotide phosphate - reduced → (S)-3-hydroxybutanoyl-CoA(4-) + Nicotinamide adenine dinucleotide phosphate  (cytosol)
   Genes: BN2503_RS06880

5. (S)-3-Hydroxybutanoyl-coa[c] 3-epimerase, EC 5.1.2.3
   (S)-3-hydroxybutanoyl-CoA(4-) ⇌ (R)-3-hydroxybutanoyl-CoA(4-)  (cytosol)
   Genes: BN2503_RS12155
   MetaNetX MNXR6494

6. acyl-CoA dehydrogenase (butanoyl-CoA), EC 1.3.8.1
   crotonoyl-CoA(4-) + proton + Nicotinamide adenine dinucleotide - reduced ⇌ Butanoyl-CoA + Nicotinamide adenine dinucleotide  (cytosol)
   Genes: BN2503_RS12310 or BN2503_RS07075
   MetaNetX MNXR410

7. acyl-CoA dehydrogenase (butanoyl-CoA)
   Butanoyl-CoA + Flavin adenine dinucleotide oxidized → crotonoyl-CoA(4-) + Flavin adenine dinucleotide reduced  (cytosol)
   Genes: BN2503_RS15695

Genes: BN2503_RS12155, BN2503_RS12310, BN2503_RS07075, BN2503_RS15695, BN2503_RS16105, BN2503_RS09355, BN2503_RS06965, BN2503_RS13150, BN2503_RS06880